Sulfur metabolism - Pendulispora rubella
KEGG pathway prue00920
Organism: Pendulispora rubella (Prokaryotes > Bacteria > Myxococcota > Pendulispora)
Derived from the reference map by orthology, which does not show that the pathway is active here.
Class: Metabolism > Energy metabolism

Cysteine biosynthesis, serine => cysteine (module M00021, complete in this genome):
1. L-Serine => O-Acetyl-L-serine. L-Serine + Acetyl-CoA <=> O-Acetyl-L-serine + CoA (R00586, EC 2.3.1.30). Catalysed by serine O-acetyltransferase: cysE (LVJ94_04740).
2. O-Acetyl-L-serine + Hydrogen sulfide => L-Cysteine. O-Acetyl-L-serine + Hydrogen sulfide <=> L-Cysteine + Acetate (R00897, EC 2.5.1.47). Catalysed by cysteine synthase: LVJ94_52900.

Assimilatory sulfate reduction, sulfate => H2S (module M00176, partly present):
1. Sulfate <=> Adenylyl sulfate. ATP + Sulfate <=> Diphosphate + Adenylyl sulfate (R00529, EC 2.7.7.4). Catalysed by bifunctional enzyme CysN/CysC: LVJ94_22930; sulfate adenylyltransferase subunit 1: cysN (LVJ94_29130); sulfate adenylyltransferase subunit 2: cysD (LVJ94_22935), cysD (LVJ94_29125).
2. Adenylyl sulfate => 3'-Phosphoadenylyl sulfate. ATP + Adenylyl sulfate <=> ADP + 3'-Phosphoadenylyl sulfate (R00509, EC 2.7.1.25). Catalysed by adenylylsulfate kinase: cysC (LVJ94_11010); bifunctional enzyme CysN/CysC: LVJ94_22930.
3. 3'-Phosphoadenylyl sulfate => Sulfite. Thioredoxin + 3'-Phosphoadenylyl sulfate <=> Thioredoxin disulfide + Sulfite + Adenosine 3',5'-bisphosphate (R02021, EC 1.8.4.8). Catalysed by phosphoadenosine phosphosulfate reductase: LVJ94_11000, LVJ94_29120.
4. Sulfite <=> Hydrogen sulfide. Reaction R00858 or R00859. No gene is listed for this step.

Further reactions:
3'-Phosphoadenylyl sulfate => Adenylyl sulfate. 3'-Phosphoadenylyl sulfate + H2O <=> Adenylyl sulfate + Orthophosphate (R00508, EC 3.1.3.7). Catalysed by 3'(2'), 5'-bisphosphate nucleotidase: LVJ94_40100.
O-Succinyl-L-homoserine + Hydrogen sulfide => Succinate + L-Homocysteine. O-Succinyl-L-homoserine + Hydrogen sulfide <=> L-Homocysteine + Succinate (R01288, EC 2.5.1.48). Catalysed by cystathionine gamma-synthase: LVJ94_06400, LVJ94_36420.
Thiosulfate => Sulfite. Thiosulfate + Cyanide ion <=> Sulfite + Thiocyanate (R01931, EC 2.8.1.1). Catalysed by thiosulfate/3-mercaptopyruvate sulfurtransferase: LVJ94_41035.
L-Homoserine => O-Succinyl-L-homoserine. Succinyl-CoA + L-Homoserine <=> CoA + O-Succinyl-L-homoserine (R01777, EC 2.3.1.46). Catalysed by homoserine O-acetyltransferase/O-succinyltransferase: LVJ94_01675, LVJ94_33225.
Alkanesulfonate => Sulfite. Alkanesulfonate + Reduced FMN + Oxygen <=> Aldehyde + FMN + Sulfite + H2O (R07210, EC 1.14.14.5). Catalysed by FMN reductase: LVJ94_43080; alkanesulfonate monooxygenase: ssuD (LVJ94_43130).
Dimethyl sulfone => Methanesulfonic acid. Dimethyl sulfone + 2 Reduced FMN + 2 Oxygen <=> Methanesulfonic acid + Formaldehyde + 2 FMN + 2 H2O (R10203, EC 1.14.14.35). Catalysed by dimethylsulfone monooxygenase: sfnG (LVJ94_43115).
Methanesulfonic acid => Sulfite. Methanesulfonic acid + Reduced FMN + Oxygen <=> FMN + Sulfite + H2O + Formaldehyde (R10206, EC 1.14.14.34, 1.14.14.5). Catalysed by FMN reductase: LVJ94_43080; alkanesulfonate monooxygenase: ssuD.

Other genes on the map:
LVJ94_04955: sulfate ABC transporter substrate-binding protein [K23163]
cysT (LVJ94_04950): (GenBank) sulfate ABC transporter permease subunit CysT [K02046]
cysW (LVJ94_04945): (GenBank) sulfate ABC transporter permease subunit CysW [K02047]
LVJ94_04940: sulfate/molybdate ABC transporter ATP-binding protein [K02045; EC 7.3.2.3]
LVJ94_18520: ABC transporter substrate-binding protein [K15553]
LVJ94_45440: HEAT repeat domain-containing protein [K15553]
LVJ94_18515: ABC transporter permease [K15554]
LVJ94_45445: ABC transporter permease [K15554]
LVJ94_18510: ABC transporter ATP-binding protein [K15555; EC 7.6.2.14]
LVJ94_45450: ABC transporter ATP-binding protein [K15555; EC 7.6.2.14]
cysK (LVJ94_10365): (GenBank) cysteine synthase
cysK (LVJ94_30695): (GenBank) cysteine synthase

Modules complete in this genome:
Cysteine biosynthesis, serine => cysteine (M00021)
